MapMan bin: Secondary metabolism > terpenoids > terpene biosynthesis
Species: Secale cereale
Database: MapMan bin assignment (PLAZA 5.0)
Identifier: 9.1.4
Parent bin: Secondary metabolism > terpenoids
Child terms with annotated genes: Secondary metabolism > terpenoids > terpene biosynthesis > isopentenyl phosphate kinase (1); Secondary metabolism > terpenoids > terpene biosynthesis > mono-/sesquiterpene-/diterpene synthase (54); Secondary metabolism > terpenoids > terpene biosynthesis > triterpenoid synthase (13)

Secondary metabolism > terpenoids > terpene biosynthesis > isopentenyl phosphate kinase (1):
- GWHGASIY016068

Secondary metabolism > terpenoids > terpene biosynthesis > mono-/sesquiterpene-/diterpene synthase (54):
GWHGASIY000474 GWHGASIY000475 GWHGASIY006905 GWHGASIY006929 GWHGASIY006930 GWHGASIY006933 GWHGASIY006942 GWHGASIY006945 GWHGASIY006948 GWHGASIY009784 GWHGASIY010505 GWHGASIY010510 GWHGASIY010912 GWHGASIY012153 GWHGASIY012325 GWHGASIY012528 GWHGASIY013179 GWHGASIY013182 GWHGASIY013184 GWHGASIY013185 GWHGASIY013186 GWHGASIY017245 GWHGASIY023252 GWHGASIY023253 GWHGASIY023254
GWHGASIY024308 GWHGASIY024647 GWHGASIY024649 GWHGASIY029723 GWHGASIY030693 GWHGASIY030694 GWHGASIY031761 GWHGASIY035604 GWHGASIY035607 GWHGASIY035608 GWHGASIY038109 GWHGASIY040485 GWHGASIY041084 GWHGASIY041418 GWHGASIY041612 GWHGASIY041613 GWHGASIY041614 GWHGASIY041621 GWHGASIY041623 GWHGASIY041891 GWHGASIY041892 GWHGASIY041975 GWHGASIY041981 GWHGASIY041986 GWHGASIY041987
GWHGASIY041991 GWHGASIY042001 GWHGASIY042609 GWHGASIY043712

Secondary metabolism > terpenoids > terpene biosynthesis > triterpenoid synthase (13):
- GWHGASIY005365
- GWHGASIY017862
- GWHGASIY020292
- GWHGASIY021544
- GWHGASIY021589
- GWHGASIY023066
- GWHGASIY023070
- GWHGASIY025830
- GWHGASIY029707
- GWHGASIY031018
- GWHGASIY031028
- GWHGASIY031110
- GWHGASIY036421
